NAD(+) biosynthesis in Colletotrichum nymphaeae SA-01

Class: Cofactor biosynthesis. Proteins placed by automatic annotation (unreviewed entries).

Sub-pathway: nicotinate D-ribonucleotide from nicotinate
Step 1 of 1: nicotinate phosphoribosyltransferase (EC 6.3.4.21). Genes: CNYM01_13487 (A0A135SWJ5)
  5-phospho-alpha-D-ribose 1-diphosphate + nicotinate + ATP + H2O = nicotinate beta-D-ribonucleotide + ADP + phosphate + diphosphate [RHEA:36163]

Sub-pathway: quinolinate from L-kynurenine
Step 1 of 3: kynurenine 3-monooxygenase (EC 1.14.13.9). Genes: BNA4 (CNYM01_02447, A0A135S7Y6)
  L-kynurenine + NADPH + O2 + H(+) = 3-hydroxy-L-kynurenine + NADP(+) + H2O [RHEA:20545]
Step 2 of 3: kynureninase (EC 3.7.1.3). Genes: BNA5 (CNYM01_10535, A0A135TD38), BNA5 (CNYM01_12001, A0A135UDP0)
  3-hydroxy-L-kynurenine + H2O = 3-hydroxyanthranilate + L-alanine + H(+) [RHEA:25143]
  L-kynurenine + H2O = anthranilate + L-alanine + H(+) [RHEA:16813]
Step 3 of 3: 3-hydroxyanthranilate 3,4-dioxygenase (EC 1.13.11.6). Genes: BNA1 (CNYM01_00824, A0A135TB82)
  3-hydroxyanthranilate + O2 = (2Z,4Z)-2-amino-3-carboxymuconate 6-semialdehyde [RHEA:17953]

Sub-pathway: nicotinate D-ribonucleotide from quinolinate
Step 1 of 1: nicotinate-nucleotide diphosphorylase (carboxylating) (EC 2.4.2.19). Genes: CNYM01_06664 (A0A135RVP6)
  nicotinate beta-D-ribonucleotide + CO2 + diphosphate = quinolinate + 5-phospho-alpha-D-ribose 1-diphosphate + 2 H(+) [RHEA:12733]

Sub-pathway: deamido-NAD(+) from nicotinate D-ribonucleotide
Step 1 of 1: nicotinate-nucleotide adenylyltransferase (EC 2.7.7.18); nicotinamide-nucleotide adenylyltransferase (EC 2.7.7.1). Genes: CNYM01_12486 (A0A135T5P5)
  nicotinate beta-D-ribonucleotide + ATP + H(+) = deamido-NAD(+) + diphosphate [RHEA:22860]
  beta-nicotinamide D-ribonucleotide + ATP + H(+) = diphosphate + NAD(+) [RHEA:21360]

Sub-pathway: NAD(+) from deamido-NAD(+) (L-Gln route)
Step 1 of 1: NAD(+) synthase (glutamine-hydrolyzing) (EC 6.3.5.1). Genes: CNYM01_03373 (A0A135TRY0), CNYM01_08488 (A0A135UX51)
  deamido-NAD(+) + L-glutamine + ATP + H2O = L-glutamate + AMP + diphosphate + NAD(+) + H(+) [RHEA:24384]
